XMP biosynthesis via de novo pathway in Paracidovorax konjaci

Class: Purine metabolism. Proteins placed by automatic annotation (unreviewed entries).

Sub-pathway: XMP from IMP
Step 1 of 1: IMP dehydrogenase (EC 1.1.1.205). Genes: guaB (SAMN04489710_110149, A0A1I1WPN2)
  IMP + NAD(+) + H2O = XMP + NADH + H(+) [RHEA:11708]
